Organism: Oryza barthii
Source: PlantRegMap
Method: promoter scan with the factor's binding motif, no further support

Genes with the motif in their promoter (347):
OBART08G08240, OBART02G27200, OBART09G07210, OBART01G41300, OBART05G05740, OBART11G10100, OBART12G07110, OBART02G36780, OBART06G06400, OBART04G29880, OBART02G27380, OBART06G18240, OBART04G30820, OBART05G13210, OBART08G01990, OBART02G21570, OBART08G20270, OBART03G19260, OBART03G28570, OBART03G17200, EPlOBAG00000000207, OBART04G21970, OBART04G29890, OBART12G15430, EPlOBAG00000000297,
OBART07G08520, OBART07G05230, OBART12G07450, OBART01G32600, OBART09G06530, OBART03G35020, OBART03G14340, OBART08G03350, OBART06G14800, OBART06G05660, OBART04G02590, OBART05G14130, OBART01G39210, OBART06G20590, EPlOBAG00000000466, OBART02G17310, OBART08G13240, OBART04G29340, EPlOBAG00000000769, OBART10G09900, OBART02G35060, OBART05G09460, OBART01G16220, OBART08G11450, OBART02G35370,
OBART05G15820, OBART03G33810, OBART09G19850, OBART06G18420, OBART06G13480, OBART12G12270, OBART03G38320, OBART04G28260, OBART03G14590, OBART05G13990, OBART04G18130, OBART05G04830, OBART09G13770, OBART02G18030, OBART10G04420, OBART12G14630, OBART03G09750, OBART03G14600, OBART11G17980, OBART07G02960, OBART04G18580, OBART03G29410, OBART11G18670, OBART08G13610, OBART04G12470,
OBART03G41210, EPlOBAG00000001899, OBART04G01920, OBART02G31930, OBART01G38440, OBART02G25300, OBART09G09790, OBART08G16140, OBART08G12450, OBART04G29080, OBART09G02760, OBART07G27170, OBART08G11180, OBART02G00520, OBART08G14490, OBART06G08560, OBART07G20650, OBART02G30310, OBART02G22880, OBART06G12750, OBART11G16730, OBART10G17590, OBART08G10910, OBART05G27270, OBART03G24630,
OBART02G02730, OBART07G18480, OBART03G33880, OBART04G02410, OBART04G16560, OBART06G24040, OBART03G37020, OBART08G01570, OBART10G05580, OBART11G04760, OBART04G20150, OBART08G10930, OBART06G13470, OBART07G24860, OBART08G14240, OBART05G21860, OBART04G02200, OBART10G16200, OBART01G08900, OBART06G10100, OBART03G34180, OBART04G03760, OBART04G12750, OBART12G12160, OBART09G00070,
OBART02G26610, OBART02G32010, OBART02G08110, OBART02G31890, OBART02G33240, OBART02G28850, OBART05G18850, OBART03G07450, OBART01G23020, OBART03G18610, OBART02G15260, OBART02G06130, OBART10G09760, OBART02G19290, OBART03G07910, OBART07G19430, OBART07G25930, OBART07G08370, OBART03G34750, OBART02G22460, OBART09G05500, OBART06G22010, OBART12G06130, OBART12G16250, OBART05G18050,
OBART04G24400, OBART02G37760, OBART04G20220, OBART02G08100, OBART02G33890, OBART04G05540, OBART12G10030, OBART02G21560, OBART07G16980, OBART03G07460, EPlOBAG00000001602, OBART09G12750, OBART09G05040, OBART01G05130, OBART01G42380, OBART02G10180, OBART01G44690, OBART01G21000, OBART11G07800, OBART01G03870, OBART07G20450, OBART03G30540, OBART05G01840, OBART09G06050, OBART01G32090,
OBART03G34190, OBART07G04440, OBART04G07590, OBART09G02690, OBART05G12600, OBART03G06470, OBART01G41310, OBART01G01360, OBART05G17110, OBART04G06040, OBART11G07490, OBART02G35910, OBART02G24650, OBART07G14740, OBART11G04570, OBART07G03910, OBART01G34040, OBART09G10390, OBART01G11090, OBART06G17140, OBART09G06490, OBART05G27370, OBART04G03770, OBART08G03830, OBART08G17110,
OBART03G23970, OBART01G04630, OBART12G12170, OBART01G02110, OBART06G05650, OBART01G02470, OBART03G13220, OBART01G43950, OBART02G04590, OBART06G01530, OBART03G16110, OBART07G21400, OBART07G02220, OBART02G25250, EPlOBAG00000002344, OBART09G06430, OBART11G11620, OBART04G14600, OBART10G03880, OBART10G16380, OBART06G07270, OBART01G29180, OBART05G07800, OBART02G24020, OBART06G23830,
OBART04G14400, OBART02G10400, OBART03G36450, EPlOBAG00000000281, OBART12G15110, OBART08G18230, EPlOBAG00000000693, OBART04G29330, OBART01G25500, OBART01G05370, OBART06G02680, OBART09G14120, OBART06G20420, OBART11G10870, OBART01G05210, OBART09G19680, OBART09G18740, OBART08G16690, OBART01G25270, OBART05G18630, OBART03G24520, OBART01G18370, OBART02G03790, EPlOBAG00000000242, OBART08G16060,
OBART07G08080, OBART02G28980, OBART01G10590, OBART09G05490, OBART04G00910, OBART02G19670, OBART01G18650, EPlOBAG00000001908, OBART01G41680, OBART01G26840, OBART04G16570, OBART11G13840, OBART01G31470, OBART03G39170, OBART03G08360, OBART11G22050, OBART01G01440, EPlOBAG00000000131, OBART06G18130, OBART02G22850, OBART03G39730, OBART02G25120, OBART07G18240, OBART07G14700, OBART03G29820,
OBART05G07780, OBART03G09520, OBART08G21090, OBART10G18520, OBART02G22730, OBART07G19820, OBART06G20780, OBART09G04490, OBART08G03510, OBART10G18090, OBART01G14280, OBART09G09800, OBART08G00750, OBART04G28910, OBART04G13560, OBART06G02030, OBART06G23300, OBART12G08250, OBART05G07430, OBART02G38050, OBART07G16780, OBART01G27460, OBART01G31420, OBART07G00440, OBART06G13720,
OBART12G13940, OBART03G20740, OBART03G31270, OBART02G08090, OBART05G09680, OBART03G09580, OBART11G16160, OBART11G01390, OBART07G21290, OBART04G10920, OBART07G03920, OBART10G09140, OBART05G21370, OBART07G17000, OBART08G15040, OBART10G18070, OBART10G14250, OBART10G07310, OBART10G04210, OBART01G03690, OBART08G09520, OBART02G33780, OBART10G13920, OBART12G18540, OBART11G16540,
OBART04G08250, OBART03G11060, OBART02G04600, OBART10G11420, OBART11G05490, OBART06G18390, OBART11G13750, OBART01G04920, OBART01G27170, OBART02G34140, OBART06G22520, OBART07G14640, OBART09G14700, OBART03G34820, OBART10G09750, OBART02G25110, OBART03G02550, OBART07G15440, OBART10G05590, OBART06G02440, OBART10G19450, OBART02G24640

Regulon: OBART03G06570 targets
